Organism: Geomonas silvestris. Proteins placed by automatic annotation (unreviewed entries).

Other members. Genes: GMST_21280 (A0A6V8MJ24)

Pathway: methylamine degradation (one-carbon metabolism) in Geomonas silvestris.
